Molybdopterin biosynthesis in Magnaporthiopsis poae ATCC 64411

Class: Cofactor biosynthesis. Proteins placed by automatic annotation (unreviewed entries).

Member: molybdopterin molybdotransferase (EC 2.10.1.1); molybdopterin adenylyltransferase (EC 2.7.7.75). Genes: MAPG_00508 (A0A0C4DL69)
  adenylyl-molybdopterin + molybdate = Mo-molybdopterin + AMP + H(+) [RHEA:35047]
  molybdopterin + ATP + H(+) = adenylyl-molybdopterin + diphosphate [RHEA:31331]
Member: cyclic pyranopterin monophosphate synthase (EC 4.6.1.17); GTP 3',8-cyclase (EC 4.1.99.22). Genes: MAPG_07926 (A0A0C4E5Z7)
  (8S)-3',8-cyclo-7,8-dihydroguanosine 5'-triphosphate = cyclic pyranopterin phosphate + diphosphate [RHEA:49580]
  GTP + AH2 + S-adenosyl-L-methionine = (8S)-3',8-cyclo-7,8-dihydroguanosine 5'-triphosphate + 5'-deoxyadenosine + L-methionine + A + H(+) [RHEA:49576]
Other members. Genes: cnxG (A0A0C4DWF8)
